Murein Biosynthesis in Methyloceanibacter marginalis R 67177
Subsystem of EMBL GEMs Methyloceanibacter marginalis R 67177, a genome-scale metabolic model of Methyloceanibacter marginalis R 67177. It holds 12 reactions and 7 genes.
The model file names no subsystems; reactions are grouped by the subsystem or pathway that their identifiers have in BiGG, VMH, KEGG or MetaCyc, so a group may be only a fragment of its pathway.

1. Murein D,D-carboxypeptidase (murein5p3p) (periplasm), EC 3.4.16.4
   H2O + Two linked disacharide pentapeptide and tripeptide murein units (uncrosslinked, middle of chain) -> D-Alanine + Two linked disacharide tetrapeptide and tripeptide murein units (uncrosslinked, middle of chain)  (periplasm)
   Genes: WP_069623550.1 or WP_083238145.1

2. Murein L,D-carboxypeptidase (murein4p3p) (periplasm), EC 3.4.17.13
   H2O + Two linked disacharide tetrapeptide and tripeptide murein units (uncrosslinked, middle of chain) -> D-Alanine + Two linked disacharide tripeptide murein units (uncrosslinked, middle of chain)  (periplasm)

3. Murein polymerizing transglycosylase
   2 Undecaprenyl-diphospho-N-acetylmuramoyl-(N-acetylglucosamine)-L-ala-D-glu-meso-2,6-diaminopimeloyl-D-ala-D-ala [cytosol] -> 2 H+ [cytosol] + 2 Undecaprenyl diphosphate [cytosol] + Two linked disacharide pentapeptide murein units (uncrosslinked, middle of chain) [periplasm]
   Genes: WP_069622937.1 or WP_069624240.1 or WP_069624333.1 or WP_069624347.1

4. Murein crosslinking transpeptidase 1A:(A2pm->D-ala) (periplasm)
   Two linked disacharide pentapeptide murein units (uncrosslinked, middle of chain) -> D-Alanine + Two disacharide linked murein units, pentapeptide crosslinked tetrapeptide (A2pm->D-ala) (middle of chain)  (periplasm)
   Genes: WP_069624333.1 or WP_069624349.1

5. Murein D,D-carboxypeptidase (murein5px4p) (periplasm), EC 3.4.16.4
   H2O + Two disacharide linked murein units, pentapeptide crosslinked tetrapeptide (A2pm->D-ala) (middle of chain) -> D-Alanine + Two disacharide linked murein units, tetrapeptide corsslinked tetrapeptide (A2pm->D-ala) (middle of chain)  (periplasm)
   Genes: WP_069623550.1 or WP_083238145.1

6. Murein crosslinking transpeptidase 1B:(A2pm->A2pm) (periplasm)
   Two linked disacharide pentapeptide murein units (uncrosslinked, middle of chain) -> D-Alanyl-D-alanine + Two disacharide linked murein units, pentapeptide corsslinked tripeptide (A2pm->A2pm) (middle of chain)  (periplasm)
   Genes: WP_069624333.1 or WP_069624349.1

7. Murein D,D-carboxypeptidase (murein5p5p) (periplasm), EC 3.4.16.4
   H2O + Two linked disacharide pentapeptide murein units (uncrosslinked, middle of chain) -> D-Alanine + Two linked disacharide pentapeptide and tetrapeptide murein units (uncrosslinked, middle of chain)  (periplasm)
   Genes: WP_069623550.1 or WP_083238145.1

8. Murein D,D-carboxypeptidase (murein5p4p) (periplasm), EC 3.4.16.4
   H2O + Two linked disacharide pentapeptide and tetrapeptide murein units (uncrosslinked, middle of chain) -> D-Alanine + Two linked disacharide tetrapeptide murein units (uncrosslinked, middle of chain)  (periplasm)
   Genes: WP_069623550.1 or WP_083238145.1

9. Murein L,D-carboxypeptidase (murein4p4p) (periplasm), EC 3.4.17.13
   H2O + Two linked disacharide tetrapeptide murein units (uncrosslinked, middle of chain) -> D-Alanine + Two linked disacharide tetrapeptide and tripeptide murein units (uncrosslinked, middle of chain)  (periplasm)

10. Murein polymerizing transglycosylase 2 (three linked units)
   Undecaprenyl-diphospho-N-acetylmuramoyl-(N-acetylglucosamine)-L-ala-D-glu-meso-2,6-diaminopimeloyl-D-ala-D-ala [cytosol] + Two linked disacharide pentapeptide murein units (uncrosslinked, middle of chain) [periplasm] -> H+ [cytosol] + Undecaprenyl diphosphate [cytosol] + Three linked disacharide pentapeptide murein units (uncrosslinked, middle of chain) [periplasm]
   Genes: WP_069622937.1 or WP_069624333.1

11. Murein crosslinking transpeptidase 1A:(A2pm->D-ala) (periplasm)
   Three linked disacharide pentapeptide murein units (uncrosslinked, middle of chain) -> 2 D-Alanine + Three disacharide linked murein units (pentapeptide crosslinked tetrapeptide (A2pm->D-ala) tetrapeptide corsslinked tetrapeptide (A2pm->D-ala)) (middle of chain)  (periplasm)
   Genes: WP_069624333.1 or WP_069624349.1

12. Murein D,D-carboxypeptidase (murein5px4px4p) (periplasm), EC 3.4.16.4
   H2O + Three disacharide linked murein units (pentapeptide crosslinked tetrapeptide (A2pm->D-ala) tetrapeptide corsslinked tetrapeptide (A2pm->D-ala)) (middle of chain) -> D-Alanine + Three disacharide linked murein units (tetrapeptide crosslinked tetrapeptide (A2pm->D-ala) & tetrapeptide corsslinked tetrapeptide (A2pm->D-ala)) (middle of chain)  (periplasm)
   Genes: WP_069623550.1 or WP_083238145.1